Organism: Flavobacterium aquaticum. Proteins placed by automatic annotation (unreviewed entries).

Member: UDP-3-O-(3-hydroxymyristoyl)glucosamine N-acyltransferase (EC 2.3.1.191). Genes: lpxD (B0I03_105172, A0A327YUN8), lpxD (B0I03_101365, A0A327YW13)
  a UDP-3-O-[(3R)-3-hydroxyacyl]-alpha-D-glucosamine + a (3R)-hydroxyacyl-[ACP] = a UDP-2-N,3-O-bis[(3R)-3-hydroxyacyl]-alpha-D-glucosamine + holo-[ACP] + H(+) [RHEA:53836]

Pathway: LPS lipid A biosynthesis (bacterial outer membrane biogenesis) in Flavobacterium aquaticum.
